EMBL GEMs Glycomyces harbinensis CGMCC 4 3516: Oxidative Phosphorylation
Organism: Glycomyces harbinensis CGMCC 4 3516
19 reactions and 35 genes.
The model file names no subsystems; reactions are grouped by the subsystem or pathway that their identifiers have in BiGG, VMH, KEGG or MetaCyc, so a group may be only a fragment of its pathway.

reaction | equation | compartment | EC | gene rule | PMID
Calcium transport via ABC system | ATP [cytosol] + H2O [cytosol] + Calcium [extracellular space] -> ADP [cytosol] + Calcium [cytosol] + H+ [cytosol] + Phosphate [cytosol] | several | 3.6.3.8 | WP_091040332.1 | -
Cytochrome oxidase bd (ubiquinol-8: 2 protons) (periplasm) | 2 H+ [cytosol] + 0.5 O2 [cytosol] + Ubiquinol-8 [cytosol] -> H2O [cytosol] + Ubiquinone-8 [cytosol] + 2 H+ [periplasm] | several | - | WP_091031518.1 and WP_091031523.1 | -
Glucose dehydrogenase (ubiquinone-8 as acceptor) (periplasm) | Ubiquinone-8 [cytosol] + D-Glucose [periplasm] + H2O [periplasm] -> Ubiquinol-8 [cytosol] + D-Gluconate [periplasm] + H+ [periplasm] | several | - | WP_091034109.1 or WP_091038700.1 or WP_091040358.1 | -
L-Lactate dehydrogenase (ubiquinone) | L-Lactate + Ubiquinone-8 -> Pyruvate + Ubiquinol-8 | cytosol | 1.1.2.3 | WP_091027226.1 | -
NADH dehydrogenase (ubiquinone-8 ) | H+ + Nicotinamide adenine dinucleotide - reduced + Ubiquinone-8 -> Nicotinamide adenine dinucleotide + Ubiquinol-8 | cytosol | - | WP_091035701.1 | -
NADPH Quinone Reductase (Ubiquinone-8) | H+ + Nicotinamide adenine dinucleotide phosphate - reduced + Ubiquinone-8 -> Nicotinamide adenine dinucleotide phosphate + Ubiquinol-8 | cytosol | - | WP_091029111.1 or WP_091038934.1 | -
NAD transhydrogenase | Nicotinamide adenine dinucleotide + Nicotinamide adenine dinucleotide phosphate - reduced -> Nicotinamide adenine dinucleotide - reduced + Nicotinamide adenine dinucleotide phosphate | cytosol | 1.6.1.3 | WP_091035727.1 and WP_091035730.1 and WP_091035734.1 | -
Nitrate reductase (Ubiquinol-8) | 2 H+ [cytosol] + Nitrate [cytosol] + Ubiquinol-8 [cytosol] -> H2O [cytosol] + Nitrite [cytosol] + Ubiquinone-8 [cytosol] + 2 H+ [extracellular space] | several | - | WP_091040174.1 and WP_091040175.1 and WP_091040176.1 and WP_091040177.1 | -
Nitrite Reductase (NADH) | 5 H+ + 3 Nicotinamide adenine dinucleotide - reduced + Nitrite -> 2 H2O + 3 Nicotinamide adenine dinucleotide + Ammonium | cytosol | 1.7.1.4 | WP_091040368.1 and WP_091040556.1 and WP_091040557.1 | -
QRr | H+ + Nicotinamide adenine dinucleotide phosphate - reduced + Ubiquinone -> Nicotinamide adenine dinucleotide phosphate + Ubiquinol | cytosol | - | WP_091039612.1 | -
Thioredoxin reductase (NADPH) | H+ + Nicotinamide adenine dinucleotide phosphate - reduced + Oxidized thioredoxin -> Nicotinamide adenine dinucleotide phosphate + Reduced thioredoxin | cytosol | 1.8.1.9 | WP_091028319.1 or WP_091029018.1 or WP_091033251.1 or WP_091038064.1 or WP_091039613.1 or WP_091040127.1 | -
CYO1a | 2 H+ [cytosol] + 2 Ferricytochrome c [cytosol] + Ubiquinol [cytosol] -> 2 H+ [extracellular space] + 2 Ferrocytochrome c C42H53FeN8O6S2 [cytosol] + Ubiquinone [cytosol] | several | - | WP_091038789.1 and WP_091038791.1 and WP_091038794.1 | -
CYO1b | 0.5 O2 + 2 Ferrocytochrome c C42H53FeN8O6S2 -> H2O + 2 Ferricytochrome c | cytosol | - | WP_091031218.1 and WP_091034250.1 and WP_091038787.1 and WP_091040244.1 | -
Dimethyl sulfoxide reductase (Demethylmenaquinol 8) | 2-Demethylmenaquinol 8 [cytosol] + Dimethyl sulfoxide [extracellular space] -> 2-Demethylmenaquinone 8 [cytosol] + Dimethyl sulfide [extracellular space] + H2O [extracellular space] | several | - | - | -
NADPH Quinone Reductase (2-Demethylmenaquinone-8) | 2-Demethylmenaquinone 8 + H+ + Nicotinamide adenine dinucleotide phosphate - reduced -> 2-Demethylmenaquinol 8 + Nicotinamide adenine dinucleotide phosphate | cytosol | - | WP_091038934.1 | -
L-Lactate dehydrogenase (menaquinone) | L-Lactate + Menaquinone 8 -> Menaquinol 8 + Pyruvate | cytosol | 1.1.2.3 | WP_091027226.1 | -
Nitrate reductase (Menaquinol-8) | 2 H+ [cytosol] + Menaquinol 8 [cytosol] + Nitrate [cytosol] -> H2O [cytosol] + Menaquinone 8 [cytosol] + Nitrite [cytosol] + 2 H+ [extracellular space] | several | - | WP_091040174.1 and WP_091040175.1 and WP_091040176.1 and WP_091040177.1 | -
NADH dehydrogenase (menaquinone-8 & 0 protons) | H+ + Menaquinone 8 + Nicotinamide adenine dinucleotide - reduced -> Menaquinol 8 + Nicotinamide adenine dinucleotide | cytosol | - | WP_091030049.1 | -
NADPH Quinone Reductase (Menaquinone-8) | H+ + Menaquinone 8 + Nicotinamide adenine dinucleotide phosphate - reduced -> Menaquinol 8 + Nicotinamide adenine dinucleotide phosphate | cytosol | - | WP_091030049.1 or WP_091038934.1 | -